Catabolism of salicylate esters (SalAR Operon activation) (SMP0538993)

Organism: Hafnia alvei ATCC 51873
Category: Metabolite Pathway / Metabolic
Propagated by homology from SMP0290493

Description
The salAR operon in Acinetobacter sp. strain ADP1 is a sophisticated regulatory unit that plays a crucial role in the catabolism of salicylate, a compound that can originate from sources such as ethyl salicylate. When the concentration of salicylate in the environment reaches a high level, it acts as an inducer for the regulatory protein SalR. Upon its activation, SalR binds to the promoter region of the salAR operon, initiating the transcription of its genes. This process primarily enhances the expression of salA, which encodes salicylate hydroxylase. This enzyme catalyzes the conversion of salicylate into catechol, an important metabolic intermediate. Once produced, catechol is further processed by the catBCIJFD operon, which is integral to the subsequent degradation pathway. This operon facilitates the transformation of catechol into 3-Oxoadipate , which is then broken down into succinate. Succinate is a pivotal component that enters the tricarboxylic acid (TCA) cycle, thereby contributing to the organism’s energy production. Through this metabolic route, Acinetobacter sp. strain ADP1 not only efficiently utilizes salicylate and its derivatives as carbon sources but also integrates the breakdown products into its broader energy-generating pathways. This seamless transition from salicylate to catechol and subsequently to succinate underscores the intricacy and efficiency of metabolic regulation in responses to environmental cues, illustrating the organism's ability to adapt to diverse substrates and optimize its energy yield.

Proteins
DNA-directed RNA polymerase subunit alpha; DNA-directed RNA polymerase subunit omega; 2-octaprenyl-6-methoxyphenol hydroxylase; RpoA

Genes in the diagram
salA, salR

Compounds and other labels in the diagram
Catechol; NAD; NADH; Oxygen; Promoter; Protein; Salicylic acid; Water